Organism: Candidatus Nitrososphaera gargensis Ga9.2, genome GCF_000303155.1 (Nitrososphaerota); 3 of 11 orthologous groups of one pathway present.

- SsnA, Cytosine deaminase (COG0402; EC 3.5.4.1): NGAR_RS15325 (WP_015020711.1, 399 aa)
  cytosine + H2O + H(+) = uracil + NH4(+)
- NrdA, Ribonucleotide reductase alpha subunit (COG0209; EC 1.17.4.1): NGAR_RS00110 (WP_015017548.1, 911 aa)
  a 2'-deoxyribonucleoside 5'-diphosphate + [thioredoxin]-disulfide + H2O = a ribonucleoside 5'-diphosphate + [thioredoxin]-dithiol
- URH1, Pyrimidine-specific ribonucleoside hydrolase (COG1957; EC 3.2.2.8): NGAR_RS12180 (WP_015020049.1, 323 aa)
  a pyrimidine ribonucleoside + H2O = a pyrimidine nucleobase + D-ribose
Not found in this genome: Cdd (COG0295), Upp (COG0035), PyrR (COG2065), Udk (COG0572), DeoA (COG0213), NrdB (COG0208), Tdk (COG1435), Udp (COG2820)

Pathway or system: Pyrimidine salvage.
